MapMan bin: Carbohydrate metabolism > nucleotide sugar biosynthesis > GDP-L-fucose biosynthesis
Species: Anthoceros agrestis
Database: MapMan bin assignment (PLAZA 5.0)
Identifier: 3.13.2
Parent bin: Carbohydrate metabolism > nucleotide sugar biosynthesis
Child terms with annotated genes: Carbohydrate metabolism > nucleotide sugar biosynthesis > GDP-L-fucose biosynthesis > de novo biosynthesis (3); Carbohydrate metabolism > nucleotide sugar biosynthesis > GDP-L-fucose biosynthesis > salvage biosynthesis (1)

Carbohydrate metabolism > nucleotide sugar biosynthesis > GDP-L-fucose biosynthesis > de novo biosynthesis (3):
AagrBONN_evm.TU.Sc2ySwM_117.1676 AagrBONN_evm.TU.Sc2ySwM_228.4780 AagrBONN_evm.TU.Sc2ySwM_228.3310

Carbohydrate metabolism > nucleotide sugar biosynthesis > GDP-L-fucose biosynthesis > salvage biosynthesis (1):
AagrBONN_evm.TU.Sc2ySwM_368.2372
